UDP-alpha-D-glucuronate biosynthesis in Corynebacterium spheniscorum

Class: Nucleotide-sugar biosynthesis. Proteins placed by automatic annotation (unreviewed entries).

Sub-pathway: UDP-alpha-D-glucuronate from UDP-alpha-D-glucose
Step 1 of 1: UDP-glucose 6-dehydrogenase (EC 1.1.1.22). Genes: SAMN05660282_01440 (A0A1I2TDF0)
  UDP-alpha-D-glucose + 2 NAD(+) + H2O = UDP-alpha-D-glucuronate + 2 NADH + 3 H(+) [RHEA:23596]
